AGORA2 Propionibacterium freudenreichii ERR2221306: Unassigned
Organism: Propionibacterium freudenreichii ERR2221306
3 reactions and 2 genes.
Reactions are grouped by the subsystem they have in other AGORA2 strains.

reaction | equation | compartment | EC | gene rule | PMID
ATP:(R)-Glycerate 3-Phosphotransferase Ec:2.7.1.31 | ATP + D-glycerate -> 3-Phospho-D-glycerate + ADP + proton | cytoplasm | 2.7.1.31 | ERR2221306.contigs.RAST.CDS.381 | -
Isocitrate:NADP+ Oxidoreductase (Decarboxylating) Ec:1.1.1.42 | Isocitrate + Nicotinamide adenine dinucleotide phosphate <-> oxalatosuccinate(3-) + proton + Nicotinamide adenine dinucleotide phosphate - reduced | cytoplasm | 1.1.1.42 | ERR2221306.contigs.RAST.CDS.1518 | -
Oxalosuccinate:NADP+ Oxidoreductase (Decarboxylating) Ec:1.1.1.42 | oxalatosuccinate(3-) + proton -> 2-Oxoglutarate + Carbon dioxide | cytoplasm | 1.1.1.42 | ERR2221306.contigs.RAST.CDS.1518 | -

Genes: ERR2221306.contigs.RAST.CDS.1518, ERR2221306.contigs.RAST.CDS.381